EMBL GEMs Anaerotruncus rubiinfantis MT15: Nucleotide Metabolism
Organism: Anaerotruncus rubiinfantis MT15
4 reactions and 4 genes.
The model file names no subsystems; reactions are grouped by the subsystem or pathway that their identifiers have in BiGG, VMH, KEGG or MetaCyc, so a group may be only a fragment of its pathway.

1. Adenylate kinase (Inorganic triphosphate) (ADK2), EC 2.7.4.3
   AMP + Inorganic triphosphate <=> ADP + Diphosphate  (cytosol)
   Genes: BN4275_RS05810 [WP_066455336_1]

2. CMP deaminase (CMPDAi), EC 3.5.4.12
   CMP + H+ + H2O => Ammonium + UMP  (cytosol)
   Genes: BN4275_RS03420 [WP_066453902_1]

3. CTP synthase  NH3 (CTPS1), EC 6.3.4.2
   ATP + Ammonium + UTP => ADP + CTP + 2 H+ + Phosphate  (cytosol)
   Genes: BN4275_RS01970 [WP_066453055_1]

4. 5-Methylcytosine aminohydrolase (MCSNAH), EC 3.5.4.1
   H+ + H2O + 5-Methylcytosine <=> Ammonium + Thymine  (cytosol)
   Genes: BN4275_RS09245 [WP_066457156_1]